Organism: Sylvia atricapilla. Proteins placed by automatic annotation (unreviewed entries).

Sub-pathway: D-glyceraldehyde 3-phosphate and glycerone phosphate from D-glucose
Step 1 of 4: hexokinase (EC 2.7.1.1); glucokinase (EC 2.7.1.2). Genes: Hk1_1 (SYLATR_R10457, A0A7K7E442), Hk1_0 (SYLATR_R10446, A0A7K7E455), Hk2 (SYLATR_R05585, A0A7K7ERC8)
  D-glucose + ATP = D-glucose 6-phosphate + ADP + H(+) [RHEA:17825]
  a D-hexose + ATP = a D-hexose 6-phosphate + ADP + H(+) [RHEA:22740]
  D-fructose + ATP = D-fructose 6-phosphate + ADP + H(+) [RHEA:16125]
Step 1 of 4: hexokinase (EC 2.7.1.1); glucokinase (EC 2.7.1.2); mannokinase (EC 2.7.1.7). Genes: Gck (SYLATR_R05591, A0A7K7EQ80), Hk3 (SYLATR_R07864, A0A7K7ERB4)
  D-glucose + ATP = D-glucose 6-phosphate + ADP + H(+) [RHEA:17825]
  a D-hexose + ATP = a D-hexose 6-phosphate + ADP + H(+) [RHEA:22740]
  D-fructose + ATP = D-fructose 6-phosphate + ADP + H(+) [RHEA:16125]
  D-mannose + ATP = D-mannose 6-phosphate + ADP + H(+) [RHEA:11028]
Step 2 of 4: glucose-6-phosphate isomerase (EC 5.3.1.9). Genes: Gpi (SYLATR_R05645, A0A7K7E8S7)
  alpha-D-glucose 6-phosphate = beta-D-fructose 6-phosphate [RHEA:11816]
Step 3 of 4: 6-phosphofructokinase (EC 2.7.1.11). Genes: Pfkl (SYLATR_R10972, A0A7K7E1Q4), Pfkp (SYLATR_R04601, A0A7K7E949), Pfkm_1 (SYLATR_R13827, A0A7K7EVD3), Pfkm_0 (SYLATR_R13826, A0A7K7EXG4)
  beta-D-fructose 6-phosphate + ATP = beta-D-fructose 1,6-bisphosphate + ADP + H(+) [RHEA:16109]
Step 4 of 4: fructose-bisphosphate aldolase (EC 4.1.2.13). Genes: Aldob (SYLATR_R07448, A0A7K7ED57), Aldoc (SYLATR_R05262, A0A7K7EHC7)
  beta-D-fructose 1,6-bisphosphate = D-glyceraldehyde 3-phosphate + dihydroxyacetone phosphate [RHEA:14729]

Sub-pathway: D-glyceraldehyde 3-phosphate from glycerone phosphate
Step 1 of 1: triose-phosphate isomerase (EC 5.3.1.1); methylglyoxal synthase (EC 4.2.3.3). Genes: Tpi1 (SYLATR_R03311, A0A7K7EPH9)
  D-glyceraldehyde 3-phosphate = dihydroxyacetone phosphate [RHEA:18585]
  dihydroxyacetone phosphate = methylglyoxal + phosphate [RHEA:17937]

Sub-pathway: pyruvate from D-glyceraldehyde 3-phosphate
Step 1 of 5: glyceraldehyde-3-phosphate dehydrogenase (phosphorylating) (EC 1.2.1.12); glyceraldehyde-3-phosphate dehydrogenase (NAD(P)(+)) (phosphorylating) (EC 1.2.1.59). Genes: Gapdh (SYLATR_R03431, A0A7K7EMQ3)
  D-glyceraldehyde 3-phosphate + phosphate + NAD(+) = (2R)-3-phospho-glyceroyl phosphate + NADH + H(+) [RHEA:10300]
  S-nitroso-L-cysteinyl-[GAPDH] + L-cysteinyl-[protein] = L-cysteinyl-[GAPDH] + S-nitroso-L-cysteinyl-[protein] [RHEA:66684]
Step 2 of 5: phosphoglycerate kinase (EC 2.7.2.3). Genes: Pgk (SYLATR_R02353, A0A7K7EW06)
  (2R)-3-phosphoglycerate + ATP = (2R)-3-phospho-glyceroyl phosphate + ADP [RHEA:14801]
Step 4 of 5: phosphopyruvate hydratase (EC 4.2.1.11). Genes: Eno1 (SYLATR_R01560, A0A7K7EDJ3), Eno4 (SYLATR_R03106, A0A7K7EHR5)
  (2R)-2-phosphoglycerate = phosphoenolpyruvate + H2O [RHEA:10164]
Step 5 of 5: pyruvate kinase (EC 2.7.1.40). Genes: Pkm (SYLATR_R02193, A0A7K7E6P0)
  pyruvate + ATP = phosphoenolpyruvate + ADP + H(+) [RHEA:18157]

Not placed at a step:
Other members. Genes: Eno2 (SYLATR_R03312, A0A7K7EML5)

Pathway: glycolysis (carbohydrate degradation) in Sylvia atricapilla.
